Lipoprotein biosynthesis (signal peptide cleavage) in Algorimicrobium echini

Class: Protein modification. Proteins placed by automatic annotation (unreviewed entries).

Other members. Genes: lspA (SAMN04487989_101462, A0A1I4Z2I0), lspA (SAMN04487989_1011117, A0A1I4ZVD8)
